# Cell division > cell cycle organisation > cell cycle control > MuvB/DREAM regulatory complexes > component TCX5/6

Organism: Zea mays
Source: MapMan bin assignment (MapMan store resource 537)

Genes assigned to this bin (4):
- LOC100383445 (CPP transcription factor)
- LOC100381595 (uncharacterized LOC100381595)
- LOC100304343 (uncharacterized LOC100304343)
- LOC103636625 (protein tesmin/TSO1-like CXC 5)

Identifier: 13.2.1.9.3
Parent bin: Cell division > cell cycle organisation > cell cycle control > MuvB/DREAM regulatory complexes
